Pyruvate fermentation in Prevotella intermedia

Class: Fermentation. Proteins placed by automatic annotation (unreviewed entries).

Sub-pathway: formate from pyruvate
Step 1 of 1: formate C-acetyltransferase (EC 2.3.1.54). Genes: pflB (D2S45_05200, A0A424Z980)
  formate + acetyl-CoA = pyruvate + CoA [RHEA:11844]
